L-leucine biosynthesis in Actinomyces weissii

Class: Amino-acid biosynthesis. Proteins placed by automatic annotation (unreviewed entries).

Sub-pathway: L-leucine from 3-methyl-2-oxobutanoate
Step 1 of 4: 2-isopropylmalate synthase (EC 2.3.3.13). Genes: leuA (JG540_06125, A0A7T7S1S0)
  3-methyl-2-oxobutanoate + acetyl-CoA + H2O = (2S)-2-isopropylmalate + CoA + H(+) [RHEA:21524]
Step 2 of 4: 3-isopropylmalate dehydratase (EC 4.2.1.33). Genes: leuD (JG540_06685, A0A7T7M8B1), leuC (JG540_06690, A0A7T7M8F2)
  (2R,3S)-3-isopropylmalate = (2S)-2-isopropylmalate [RHEA:32287]
Step 3 of 4: 3-isopropylmalate dehydrogenase (EC 1.1.1.85). Genes: leuB (JG540_03420, A0A7T7MAX7)
  (2R,3S)-3-isopropylmalate + NAD(+) = 4-methyl-2-oxopentanoate + CO2 + NADH [RHEA:32271]
Step 4 of 4: branched-chain-amino-acid transaminase (EC 2.6.1.42). Genes: JG540_03435 (A0A7T7MAL7)
  L-leucine + 2-oxoglutarate = 4-methyl-2-oxopentanoate + L-glutamate [RHEA:18321]
  L-isoleucine + 2-oxoglutarate = (S)-3-methyl-2-oxopentanoate + L-glutamate [RHEA:24801]
  L-valine + 2-oxoglutarate = 3-methyl-2-oxobutanoate + L-glutamate [RHEA:24813]
